# Cell cycle organisation > DNA replication > elongation > DNA-tracking platform > sliding clamp protein (PCNA)

Organism: Brachypodium distachyon
Source: MapMan bin assignment (PLAZA 5.0)

Genes assigned to this bin (1):
- LOC100843467 (proliferating cell nuclear antigen)

Identifier: 13.2.3.4.1
Parent bin: Cell cycle organisation > DNA replication > elongation > DNA-tracking platform
